Cell wall organisation > cellulose > cellulose-hemicellulose network assembly
Beta vulgaris, MapMan bin assignment (PLAZA 5.0)

Identifier: 21.1.2
Parent bin: Cell wall organisation > cellulose
Child terms with annotated genes: Cell wall organisation > cellulose > cellulose-hemicellulose network assembly > regulatory protein (CTL) (1); Cell wall organisation > cellulose > cellulose-hemicellulose network assembly > regulatory protein (COB) (9); Cell wall organisation > cellulose > cellulose-hemicellulose network assembly > regulatory protein (KOBITO) (4)

Cell wall organisation > cellulose > cellulose-hemicellulose network assembly > regulatory protein (CTL) (1):
EL10Ac5g11615

Cell wall organisation > cellulose > cellulose-hemicellulose network assembly > regulatory protein (COB) (9):
EL10Ac2g04452, EL10Ac2g04453, EL10Ac2g04454, EL10Ac3g04930, EL10Ac4g07553, EL10Ac4g07939, EL10Ac5g11166, EL10Ac5g11167, EL10Ac7g17593

Cell wall organisation > cellulose > cellulose-hemicellulose network assembly > regulatory protein (KOBITO) (4):
EL10Ac3g07162, EL10Ac3g07160, EL10Ac2g02874, EL10Ac3g07164
